Pathway: D-Amino acid metabolism - Pseudomonas graminis
KEGG pathway pgg00470
Organism: Pseudomonas graminis (Prokaryotes > Bacteria > other Gammaproteobacteria > Pseudomonas)
Projected from a reference pathway through KEGG orthologs, so not all of it need apply to this organism.
Class: Metabolism > Metabolism of other amino acids

## Hydroxyproline degradation, trans-4-hydroxy-L-proline => 2-oxoglutarate (module M00948, complete in this genome)
1. Hydroxyproline <=> cis-4-Hydroxy-D-proline (R03296, EC 5.1.1.8). Catalysed by 4-hydroxyproline epimerase: FX982_00223.
2. cis-4-Hydroxy-D-proline => 1-Pyrroline-4-hydroxy-2-carboxylate. cis-4-Hydroxy-D-proline + Acceptor <=> 1-Pyrroline-4-hydroxy-2-carboxylate + Reduced acceptor (R11428, EC 1.5.99.-). Catalysed by D-hydroxyproline dehydrogenase subunit beta: FX982_00224; D-hydroxyproline dehydrogenase subunit alpha: FX982_00226; D-hydroxyproline dehydrogenase subunit gamma: FX982_00225, FX982_03977.
3. 1-Pyrroline-4-hydroxy-2-carboxylate => 2,5-Dioxopentanoate. 1-Pyrroline-4-hydroxy-2-carboxylate + H2O <=> 2,5-Dioxopentanoate + Ammonia (R02280, EC 3.5.4.22). Catalysed by 1-pyrroline-4-hydroxy-2-carboxylate deaminase: FX982_00236.
4. 2,5-Dioxopentanoate => 2-Oxoglutarate. 2,5-Dioxopentanoate + NADP+ + H2O <=> 2-Oxoglutarate + NADPH + H+ (R00264, EC 1.2.1.26). Catalysed by 2,5-dioxopentanoate dehydrogenase: FX982_00808, FX982_04290.

## Further reactions
- L-Alanine <=> D-Alanine (R00401, EC 5.1.1.1). Catalysed by alanine racemase: FX982_01634.
- D-Alanine => D-Alanyl-D-alanine. ATP + 2 D-Alanine <=> ADP + Orthophosphate + D-Alanyl-D-alanine (R01150, EC 6.3.2.4). Catalysed by D-alanine-D-alanine ligase: FX982_00396, FX982_00569.
- D-Glutamine => D-Glutamate. D-Glutamine + H2O <=> D-Glutamate + Ammonia (R01579, EC 3.5.1.2). Catalysed by glutaminase: FX982_02921.
- D-Glutamate => UDP-N-acetylmuramoyl-L-alanyl-D-glutamate. ATP + UDP-N-acetylmuramoyl-L-alanine + D-Glutamate <=> ADP + Orthophosphate + UDP-N-acetylmuramoyl-L-alanyl-D-glutamate (R02783, EC 6.3.2.9). Catalysed by UDP-N-acetylmuramoylalanine--D-glutamate ligase: FX982_00573.
- L-Glutamate <=> D-Glutamate (R00260, EC 5.1.1.3). Catalysed by glutamate racemase: FX982_00789.
- D-Phenylalanine => Phenylpyruvate. D-Phenylalanine + H2O + Quinone <=> Phenylpyruvate + Ammonia + Hydroquinone (R01374, EC 1.4.5.1). Catalysed by D-amino-acid dehydrogenase: FX982_01632.
- D-Cysteine => Pyruvate. D-Cysteine + H2O <=> Hydrogen sulfide + Ammonia + Pyruvate (R01874, EC 4.4.1.15). Catalysed by D-cysteine desulfhydrase: FX982_01328.
- LL-2,6-Diaminoheptanedioate <=> meso-2,6-Diaminoheptanedioate (R02735, EC 5.1.1.7). Catalysed by diaminopimelate epimerase: FX982_01655.
- meso-2,6-Diaminoheptanedioate => L-Lysine. meso-2,6-Diaminoheptanedioate <=> L-Lysine + CO2 (R00451, EC 4.1.1.20). Catalysed by diaminopimelate decarboxylase: FX982_01656.

## Modules complete in this genome
- Hydroxyproline degradation, trans-4-hydroxy-L-proline => 2-oxoglutarate (M00948)
